Valine, leucine, and isoleucine metabolism in Nocardia paucivorans NBRC 100373
Subsystem of EMBL GEMs Nocardia paucivorans NBRC 100373, a genome-scale metabolic model of Nocardia paucivorans NBRC 100373. It holds 14 reactions and 15 genes.
The model file names no subsystems; reactions are grouped by the subsystem or pathway that their identifiers have in BiGG, VMH, KEGG or MetaCyc, so a group may be only a fragment of its pathway.

1. Acetolactate synthase (ACLS), EC 2.2.1.6
   H+ + 2 Pyruvate → (S)-2-Acetolactate + CO2  (cytosol)
   Genes: WP_040791478.1 and WP_040791479.1

2. Dihydroxy-acid dehydratase (2,3-dihydroxy-3-methylbutanoate) (DHAD1), EC 4.2.1.9
   (R)-2,3-Dihydroxy-3-methylbutanoate → 3-Methyl-2-oxobutanoate + H2O  (cytosol)
   Genes: WP_040791480.1 or WP_040791886.1 or WP_085995277.1

3. 2-isopropylmalate synthase (IPPS), EC 2.3.3.13
   3-Methyl-2-oxobutanoate + Acetyl-CoA + H2O → 3-Carboxy-3-hydroxy-4-methylpentanoate + CoA + H+  (cytosol)
   Genes: WP_040788025.1 or WP_040789520.1

4. 2-isopropylmalate hydratase (IPPMIb), EC 4.2.1.33
   2-Isopropylmaleate + H2O ⇌ 3-Carboxy-3-hydroxy-4-methylpentanoate  (cytosol)
   Genes: WP_040791466.1 and WP_040791467.1

5. Valine transaminase (VALTA), EC 2.6.1.6
   2-Oxoglutarate + L-Valine ⇌ 3-Methyl-2-oxobutanoate + L-Glutamate  (cytosol)
   Genes: WP_040790043.1

6. Isoleucine transaminase (ILETA), EC 2.6.1.42
   2-Oxoglutarate + L-Isoleucine ⇌ (S)-3-Methyl-2-oxopentanoate + L-Glutamate  (cytosol)
   Genes: WP_040790043.1

7. Leucine transaminase (LEUTA), EC 2.6.1.67
   2-Oxoglutarate + L-Leucine ⇌ 4-Methyl-2-oxopentanoate + L-Glutamate  (cytosol)
   Genes: WP_040790043.1

8. 3-isopropylmalate dehydrogenase (IPMD), EC 1.1.1.85
   3-Carboxy-2-hydroxy-4-methylpentanoate + NAD+ → 3-Carboxy-4-methyl-2-oxopentanoate + H+ + NADH  (cytosol)
   Genes: WP_040791473.1

9. 2-Oxo-4-methyl-3-carboxypentanoate decarboxylation (OMCDC), EC 1.1.1.85
   3-Carboxy-4-methyl-2-oxopentanoate + H+ → 4-Methyl-2-oxopentanoate + CO2  (cytosol)
   Genes: none (spontaneous)

10. 3-isopropylmalate dehydratase (IPPMIa), EC 4.2.1.33
   3-Carboxy-2-hydroxy-4-methylpentanoate ⇌ 2-Isopropylmaleate + H2O  (cytosol)
   Genes: WP_040791466.1 and WP_040791467.1

11. L-threonine deaminase (THRD_L), EC 4.3.1.19
   L-Threonine → 2-Oxobutanoate + Ammonium  (cytosol)
   Genes: WP_040790326.1 or WP_040790821.1 or WP_051132910.1

12. 2-aceto-2-hydroxybutanoate synthase (ACHBS), EC 2.2.1.6
   2-Oxobutanoate + H+ + Pyruvate → (S)-2-Aceto-2-hydroxybutanoate + CO2  (cytosol)

13. Ketol-acid reductoisomerase (2-Acetolactate) (KARA2), EC 1.1.1.86
   (S)-2-Aceto-2-hydroxybutanoate + H+ + NADPH ⇌ (R)-2,3-Dihydroxy-3-methylpentanoate + NADP+  (cytosol)
   Genes: WP_040791477.1

14. Dihydroxy-acid dehydratase (2,3-dihydroxy-3-methylpentanoate) (DHAD2), EC 4.2.1.9
   (R)-2,3-Dihydroxy-3-methylpentanoate → (S)-3-Methyl-2-oxopentanoate + H2O  (cytosol)
   Genes: WP_040791480.1 or WP_040791886.1

Genes: WP_040791478.1, WP_040791479.1, WP_040791480.1, WP_040791886.1, WP_085995277.1, WP_040790043.1, WP_040791473.1, WP_040791466.1, WP_040791467.1, WP_040788025.1, WP_040789520.1, WP_040791477.1, WP_040790326.1, WP_040790821.1, WP_051132910.1